One subsystem of EMBL GEMs Nocardia jiangxiensis NBRC 101359, a genome-scale metabolic model of Nocardia jiangxiensis NBRC 101359: 88 reactions and 23 genes.
The model file names no subsystems; reactions are grouped by the subsystem or pathway that their identifiers have in BiGG, VMH, KEGG or MetaCyc, so a group may be only a fragment of its pathway.

1. 2-acyl-glycerophospho-ethanolamine acyltransferase (n-C14:1)
   2-Acyl-sn-glycero-3-phosphoethanolamine (n-C14:1) + ATP + Tetradecenoate (n-C14:1) => AMP + Phosphatidylethanolamine (ditetradec-7-enoyl, n-C14:1) + Diphosphate  (cytosol)
   Genes: WP_040830324.1

2. 2-acyl-glycerophospho-glycerol acyltransferase (n-C14:1)
   2-Acyl-sn-glycero-3-phosphoglycerol (n-C14:1) + ATP + Tetradecenoate (n-C14:1) => AMP + Phosphatidylglycerol (ditetradec-7-enoyl, n-C14:1) + Diphosphate  (cytosol)
   Genes: WP_040830324.1

3. Acyl-(acyl carrier protein):phosphate acyltransferase (C16:1)
   H+ + Cis-hexadec-9-enoyl-[acyl-carrier protein] (n-C16:1) + Phosphate => Acyl carrier protein + Hexadecanoyl-phosphate (n-C16:1)  (cytosol)

4. Acylphosphatase (C16:1)
   H2O + Hexadecanoyl-phosphate (n-C16:1) => 2 H+ + Hexadecenoate (n-C16:1) + Phosphate  (cytosol)
   Genes: WP_040826290.1

5. 2-acyl-glycerophospho-ethanolamine acyltransferase (n-C16:1)
   2-Acyl-sn-glycero-3-phosphoethanolamine (n-C16:1) + ATP + Hexadecenoate (n-C16:1) => AMP + Phosphatidylethanolamine (dihexadec-9enoyl, n-C16:1) + Diphosphate  (cytosol)
   Genes: WP_040830324.1

6. 2-acyl-glycerophospho-glycerol acyltransferase (n-C16:1)
   2-Acyl-sn-glycero-3-phosphoglycerol (n-C16:1) + ATP + Hexadecenoate (n-C16:1) => AMP + Phosphatidylglycerol (dihexadec-9-enoyl, n-C16:1) + Diphosphate  (cytosol)
   Genes: WP_040830324.1

7. Acyl-(acyl carrier protein):phosphate acyltransferase (C18:0)
   H+ + Octadecanoyl-ACP (n-C18:0ACP) + Phosphate => Acyl carrier protein + Octadecanoyl-phosphate (n-C18:0)  (cytosol)

8. Acylphosphatase (C18:0)
   H2O + Octadecanoyl-phosphate (n-C18:0) => 2 H+ + Octadecanoate (n-C18:0) + Phosphate  (cytosol)
   Genes: WP_040826290.1

9. 2-acyl-glycerophospho-ethanolamine acyltransferase (n-C18:0), EC 2.3.1.40
   2-Acyl-sn-glycero-3-phosphoethanolamine (n-C18:0) + ATP + Octadecanoate (n-C18:0) => AMP + Phosphatidylethanolamine (dioctadecanoyl, n-C18:0) + Diphosphate  (cytosol)
   Genes: WP_040830324.1

10. 2-acyl-glycerophospho-glycerol acyltransferase (n-C18:0)
   2-Acyl-sn-glycero-3-phosphoglycerol (n-C18:0) + ATP + Octadecanoate (n-C18:0) => AMP + Phosphatidylglycerol (dioctadecanoyl, n-C18:0) + Diphosphate  (cytosol)
   Genes: WP_040830324.1

11. Diacylglycerol kinase (n-C14:1)
   1,2-Diacyl-sn-glycerol (ditetradec-7-enoyl, n-C14:1) + ATP => ADP + H+ + 1,2-ditetradec-7-enoyl-sn-glycerol 3-phosphate  (cytosol)
   Genes: WP_040820380.1

12. Diacylglycerol kinase (n-C16:1)
   1,2-Diacyl-sn-glycerol (dihexadec-9-enoyl, n-C16:1) + ATP => ADP + H+ + 1,2-dihexadec-9-enoyl-sn-glycerol 3-phosphate  (cytosol)
   Genes: WP_040820380.1

13. Diacylglycerol kinase (n-C18:0)
   1,2-Diacyl-sn-glycerol (dioctadecanoyl, n-C18:0) + ATP => ADP + H+ + 1,2-dioctadecanoyl-sn-glycerol 3-phosphate  (cytosol)
   Genes: WP_040820380.1

14. CDP-diacylglycerol synthetase (n-C18:0), EC 2.7.7.41
   CTP + H+ + 1,2-dioctadecanoyl-sn-glycerol 3-phosphate => CDP-1,2-dioctadecanoylglycerol + Diphosphate  (cytosol)
   Genes: WP_040826050.1

15. Phosphatidylserine syntase (n-C18:0), EC 2.7.8.8
   CDP-1,2-dioctadecanoylglycerol + L-Serine => CMP + H+ + Phosphatidylserine (dioctadecanoyl, n-C18:0)  (cytosol)
   Genes: WP_040828545.1

16. Phosphatidylserine decarboxylase (n-C18:0), EC 4.1.1.65
   H+ + Phosphatidylserine (dioctadecanoyl, n-C18:0) => CO2 + Phosphatidylethanolamine (dioctadecanoyl, n-C18:0)  (cytosol)
   Genes: WP_040828544.1

17. Lysophospholipase L2 (2-acylglycerophosphotidate, n-C12:0), EC 3.1.1.5
   2-dodecanoyl-sn-glycerol 3-phosphate + H2O => Dodecanoate (n-C12:0) + Glycerol 3-phosphate + 2 H+  (cytosol)

18. 2-acyl-glycerophospho-ethanolamine acyltransferase (n-C12:0)
   2-Acyl-sn-glycero-3-phosphoethanolamine (n-C12:0) + ATP + Dodecanoate (n-C12:0) => AMP + Phosphatidylethanolamine (didodecanoyl, n-C12:0) + Diphosphate  (cytosol)
   Genes: WP_040830324.1

19. 2-acyl-glycerophospho-glycerol acyltransferase (n-C12:0)
   2-Acyl-sn-glycero-3-phosphoglycerol (n-C12:0) + ATP + Dodecanoate (n-C12:0) => AMP + Phosphatidylglycerol (didodecanoyl, n-C12:0) + Diphosphate  (cytosol)
   Genes: WP_040830324.1

20. Glycerol-3-phosphate acyltransferase (C12:0), EC 2.3.1.15
   Dodecanoyl-ACP (n-C12:0ACP) + Glycerol 3-phosphate => 1-dodecanoyl-sn-glycerol 3-phosphate + Acyl carrier protein  (cytosol)

21. 1-tetradecanoyl-sn-glycerol 3-phosphate O-acyltransferase (n-C12:0), EC 2.3.1.51
   1-dodecanoyl-sn-glycerol 3-phosphate + Dodecanoyl-ACP (n-C12:0ACP) => Acyl carrier protein + 1,2-didodecanoyl-sn-glycerol 3-phosphate  (cytosol)
   Genes: WP_040828185.1

22. CDP-diacylglycerol synthetase (n-C12:0), EC 2.7.7.41
   CTP + H+ + 1,2-didodecanoyl-sn-glycerol 3-phosphate => CDP-1,2-didodecanoylglycerol + Diphosphate  (cytosol)
   Genes: WP_040826050.1

23. CDP-Diacylglycerol pyrophostatase (n-C12:0), EC 3.6.1.26
   CDP-1,2-didodecanoylglycerol + H2O => CMP + 2 H+ + 1,2-didodecanoyl-sn-glycerol 3-phosphate  (cytosol)

24. Phosphatidate phosphatase (n-C12:0)
   H2O + 1,2-didodecanoyl-sn-glycerol 3-phosphate => 1,2-Diacyl-sn-glycerol (didodecanoyl, n-C12:0) + Phosphate  (cytosol)

25. Diacylglycerol kinase (n-C12:0)
   1,2-Diacyl-sn-glycerol (didodecanoyl, n-C12:0) + ATP => ADP + H+ + 1,2-didodecanoyl-sn-glycerol 3-phosphate  (cytosol)
   Genes: WP_040820380.1

26. Glycerol-3-phosphate acyltransferase (C14:0), EC 2.3.1.15
   Glycerol 3-phosphate + Myristoyl-ACP (n-C14:0ACP) => 1-tetradecanoyl-sn-glycerol 3-phosphate + Acyl carrier protein  (cytosol)

27. 1-tetradecanoyl-sn-glycerol 3-phosphate O-acyltransferase (n-C14:0), EC 2.3.1.51
   1-tetradecanoyl-sn-glycerol 3-phosphate + Myristoyl-ACP (n-C14:0ACP) => Acyl carrier protein + 1,2-ditetradecanoyl-sn-glycerol 3-phosphate  (cytosol)
   Genes: WP_040828185.1

28. CDP-diacylglycerol synthetase (n-C14:0), EC 2.7.7.41
   CTP + H+ + 1,2-ditetradecanoyl-sn-glycerol 3-phosphate => CDP-1,2-ditetradecanoylglycerol + Diphosphate  (cytosol)
   Genes: WP_040826050.1

29. CDP-Diacylglycerol pyrophostatase (n-C14:0), EC 3.6.1.26
   CDP-1,2-ditetradecanoylglycerol + H2O => CMP + 2 H+ + 1,2-ditetradecanoyl-sn-glycerol 3-phosphate  (cytosol)

30. Phosphatidate phosphatase (n-C14:0)
   H2O + 1,2-ditetradecanoyl-sn-glycerol 3-phosphate => 1,2-Diacyl-sn-glycerol (ditetradecanoyl, n-C14:0) + Phosphate  (cytosol)

31. Diacylglycerol kinase (n-C14:0)
   1,2-Diacyl-sn-glycerol (ditetradecanoyl, n-C14:0) + ATP => ADP + H+ + 1,2-ditetradecanoyl-sn-glycerol 3-phosphate  (cytosol)
   Genes: WP_040820380.1

32. Glycerol-3-phosphate acyltransferase (C16:0), EC 2.3.1.15
   Glycerol 3-phosphate + Palmitoyl-ACP (n-C16:0ACP) => 1-hexadecanoyl-sn-glycerol 3-phosphate + Acyl carrier protein  (cytosol)
   Genes: WP_040818240.1

33. 1-hexadecanoyl-sn-glycerol 3-phosphate O-acyltransferase (n-C16:0), EC 2.3.1.51
   1-hexadecanoyl-sn-glycerol 3-phosphate + Palmitoyl-ACP (n-C16:0ACP) => Acyl carrier protein + 1,2-dihexadecanoyl-sn-glycerol 3-phosphate  (cytosol)
   Genes: WP_040818704.1 or WP_040821104.1 or WP_040828185.1 or WP_051192617.1

34. CDP-diacylglycerol synthetase (n-C16:0), EC 2.7.7.41
   CTP + H+ + 1,2-dihexadecanoyl-sn-glycerol 3-phosphate => CDP-1,2-dihexadecanoylglycerol + Diphosphate  (cytosol)
   Genes: WP_040826050.1 or WP_051193463.1

35. CDPPT160
   CDP-1,2-dihexadecanoylglycerol + Myo-Inositol => CMP + H+ + Phosphatidyl 1D myo inositol  (cytosol)
   Genes: WP_040825100.1

36. Phosphatidylglycerol synthase (n-C16:0), EC 2.7.8.5
   CDP-1,2-dihexadecanoylglycerol + Glycerol 3-phosphate => CMP + H+ + Phosphatidylglycerophosphate (dihexadecanoyl, n-C16:0)  (cytosol)
   Genes: WP_063713069.1 or WP_083895673.1

37. Phosphatidylserine syntase (n-C16:0), EC 2.7.8.8
   CDP-1,2-dihexadecanoylglycerol + L-Serine => CMP + H+ + Phosphatidylserine (dihexadecanoyl, n-C16:0)  (cytosol)
   Genes: WP_040828545.1

38. Phosphatidylserine decarboxylase (n-C16:0), EC 4.1.1.65
   H+ + Phosphatidylserine (dihexadecanoyl, n-C16:0) => CO2 + Phosphatidylethanolamine (dihexadecanoyl, n-C16:0)  (cytosol)
   Genes: WP_040828544.1

39. Phosphatidate phosphatase (n-C16:0), EC 3.1.3.4
   H2O + 1,2-dihexadecanoyl-sn-glycerol 3-phosphate => 1,2-Diacyl-sn-glycerol (dihexadecanoyl, n-C16:0) + Phosphate  (cytosol)
   Genes: WP_040821338.1

40. Diacylglycerol kinase (n-C16:0), EC 2.7.1.107
   1,2-Diacyl-sn-glycerol (dihexadecanoyl, n-C16:0) + ATP => ADP + H+ + 1,2-dihexadecanoyl-sn-glycerol 3-phosphate  (cytosol)
   Genes: WP_040820380.1 or WP_085997829.1

41. Glycerol-3-phosphate acyltransferase (C18:0), EC 2.3.1.15
   Glycerol 3-phosphate + Octadecanoyl-ACP (n-C18:0ACP) => 1-octadecanoyl-sn-glycerol 3-phosphate + Acyl carrier protein  (cytosol)

42. 1-octadecanoyl-sn-glycerol 3-phosphate O-acyltransferase (n-C18:0), EC 2.3.1.51
   1-octadecanoyl-sn-glycerol 3-phosphate + Octadecanoyl-ACP (n-C18:0ACP) => Acyl carrier protein + 1,2-dioctadecanoyl-sn-glycerol 3-phosphate  (cytosol)
   Genes: WP_040818704.1 or WP_040828185.1

43. Glycerol-3-phosphate acyltransferase (C18:1), EC 2.3.1.15
   Glycerol 3-phosphate + Cis-octadec-11-enoyl-[acyl-carrier protein] (n-C18:1) => 1-octadec-11-enoyl-sn-glycerol 3-phosphate + Acyl carrier protein  (cytosol)

44. 1-octadec-7-enoyl-sn-glycerol 3-phosphate O-acyltransferase (n-C18:1), EC 2.3.1.51
   1-octadec-11-enoyl-sn-glycerol 3-phosphate + Cis-octadec-11-enoyl-[acyl-carrier protein] (n-C18:1) => Acyl carrier protein + 1,2-dioctadec-11-enoyl-sn-glycerol 3-phosphate  (cytosol)
   Genes: WP_040818704.1 or WP_040828185.1

45. CDP-diacylglycerol synthetase (n-C18:1), EC 2.7.7.41
   CTP + H+ + 1,2-dioctadec-11-enoyl-sn-glycerol 3-phosphate => CDP-1,2-dioctadec-11-enoylglycerol + Diphosphate  (cytosol)
   Genes: WP_040826050.1

46. CDP-Diacylglycerol pyrophostatase (n-C18:1), EC 3.6.1.26
   CDP-1,2-dioctadec-11-enoylglycerol + H2O => CMP + 2 H+ + 1,2-dioctadec-11-enoyl-sn-glycerol 3-phosphate  (cytosol)

47. Phosphatidate phosphatase (n-C18:1)
   H2O + 1,2-dioctadec-11-enoyl-sn-glycerol 3-phosphate => 1,2-Diacyl-sn-glycerol (dioctadec-11-enoyl, n-C18:1) + Phosphate  (cytosol)

48. Diacylglycerol kinase (n-C18:1)
   1,2-Diacyl-sn-glycerol (dioctadec-11-enoyl, n-C18:1) + ATP => ADP + H+ + 1,2-dioctadec-11-enoyl-sn-glycerol 3-phosphate  (cytosol)
   Genes: WP_040820380.1

49. Glycerol-3-phosphate dehydrogenase (NAD), EC 1.1.1.94
   Glycerol 3-phosphate + Nicotinamide adenine dinucleotide <=> Dihydroxyacetone phosphate + H+ + Nicotinamide adenine dinucleotide - reduced  (cytosol)
   Genes: WP_040820273.1 or WP_040826333.1 or WP_040831943.1 or WP_051192741.1

50. Lysophospholipase L2 (2-acylglycerophosphotidate, n-C14:0), EC 3.1.1.5
   2-tetradecanoyl-sn-glycerol 3-phosphate + H2O => Glycerol 3-phosphate + 2 H+ + Tetradecanoate (n-C14:0)  (cytosol)

51. 2-acyl-glycerophospho-ethanolamine acyltransferase (n-C14:0)
   2-Acyl-sn-glycero-3-phosphoethanolamine (n-C14:0) + ATP + Tetradecanoate (n-C14:0) => AMP + Phosphatidylethanolamine (ditetradecanoyl, n-C14:0) + Diphosphate  (cytosol)
   Genes: WP_040830324.1

52. 2-acyl-glycerophospho-glycerol acyltransferase (n-C14:0)
   2-Acyl-sn-glycero-3-phosphoglycerol (n-C14:0) + ATP + Tetradecanoate (n-C14:0) => AMP + Phosphatidylglycerol (ditetradecanoyl, n-C14:0) + Diphosphate  (cytosol)
   Genes: WP_040830324.1

53. Lysophospholipase L2 (2-acylglycerophosphotidate, n-C18:1)
   2-octadec-11-enoyl-sn-glycerol 3-phosphate + H2O => Glycerol 3-phosphate + 2 H+ + Octadecenoate (n-C18:1)  (cytosol)

54. 2-acyl-glycerophospho-ethanolamine acyltransferase (n-C18:1)
   2-Acyl-sn-glycero-3-phosphoethanolamine (n-C18:1) + ATP + Octadecenoate (n-C18:1) => AMP + Phosphatidylethanolamine (dioctadec-11-enoyl, n-C18:1) + Diphosphate  (cytosol)
   Genes: WP_040830324.1

55. 2-acyl-glycerophospho-glycerol acyltransferase (n-C18:1)
   2-Acyl-sn-glycero-3-phosphoglycerol (n-C18:1) + ATP + Octadecenoate (n-C18:1) => AMP + Phosphatidylglycerol (dioctadec-11-enoyl, n-C18:1) + Diphosphate  (cytosol)
   Genes: WP_040830324.1

56. Lysophospholipase L2 (2-acylglycerophosphoethanolamine, n-C16:0), EC 3.1.1.5
   2-Acyl-sn-glycero-3-phosphoethanolamine (n-C16:0) + H2O => Sn-Glycero-3-phosphoethanolamine + H+ + Hexadecanoate (n-C16:0)  (cytosol)
   Genes: WP_040828033.1

57. Glycerophosphodiester phosphodiesterase (Glycerophosphoethanolamine), EC 3.1.4.46
   Sn-Glycero-3-phosphoethanolamine + H2O => Ethanolamine + Glycerol 3-phosphate + H+  (cytosol)
   Genes: WP_040817113.1

58. 2-acyl-glycerophospho-ethanolamine acyltransferase (n-C16:0), EC 2.3.1.40
   2-Acyl-sn-glycero-3-phosphoethanolamine (n-C16:0) + ATP + Hexadecanoate (n-C16:0) => AMP + Phosphatidylethanolamine (dihexadecanoyl, n-C16:0) + Diphosphate  (cytosol)
   Genes: WP_040830324.1

59. 2-acyl-glycerophospho-glycerol acyltransferase (n-C16:0)
   2-Acyl-sn-glycero-3-phosphoglycerol (n-C16:0) + ATP + Hexadecanoate (n-C16:0) => AMP + Phosphatidylglycerol (dihexadecanoyl, n-C16:0) + Diphosphate  (cytosol)
   Genes: WP_040830324.1

60. Lysophospholipase L2 (2-acylglycerophosphoethanolamine, n-C18:0), EC 3.1.1.5
   2-Acyl-sn-glycero-3-phosphoethanolamine (n-C18:0) + H2O => Sn-Glycero-3-phosphoethanolamine + H+ + Octadecanoate (n-C18:0)  (cytosol)
   Genes: WP_040828033.1

61. Phosphatidate phosphatase (periplasmic, n-C14:1)
   H2O + 1,2-ditetradec-7-enoyl-sn-glycerol 3-phosphate => 1,2-Diacyl-sn-glycerol (ditetradec-7-enoyl, n-C14:1) + Phosphate  (periplasm)

62. Phosphatidate phosphatase (periplasmic, n-C16:0), EC 3.1.3.4
   H2O + 1,2-dihexadecanoyl-sn-glycerol 3-phosphate => 1,2-Diacyl-sn-glycerol (dihexadecanoyl, n-C16:0) + Phosphate  (periplasm)

63. Phosphatidate phosphatase (periplasmic, n-C16:1)
   H2O + 1,2-dihexadec-9-enoyl-sn-glycerol 3-phosphate => 1,2-Diacyl-sn-glycerol (dihexadec-9-enoyl, n-C16:1) + Phosphate  (periplasm)

64. Phosphatidate phosphatase (periplasmic, n-C18:0)
   H2O + 1,2-dioctadecanoyl-sn-glycerol 3-phosphate => 1,2-Diacyl-sn-glycerol (dioctadecanoyl, n-C18:0) + Phosphate  (periplasm)

65. Phosphatidylglycerol phosphate phosphatase (periplasm, n-C16:0), EC 3.1.3.27
   H2O + Phosphatidylglycerophosphate (dihexadecanoyl, n-C16:0) => Phosphatidylglycerol (dihexadecanoyl, n-C16:0) + Phosphate  (periplasm)

66. Phospholipase A1 (phosphatidylglycerol, n-C16:0) (periplasm)
   H2O + Phosphatidylglycerol (dihexadecanoyl, n-C16:0) => 2-Acyl-sn-glycero-3-phosphoglycerol (n-C16:0) + H+ + Hexadecanoate (n-C16:0)  (periplasm)

67. Phospholipase A2 (phosphatidylglycerol, n-C16:0) (periplasm)
   H2O + Phosphatidylglycerol (dihexadecanoyl, n-C16:0) => 1-Acyl-sn-glycero-3-phosphoglycerol (n-C16:0) + H+ + Hexadecanoate (n-C16:0)  (periplasm)

68. Lysophospholipase L1 (2-acylglycerophosphoglycerol, n-C16:0) (periplasm)
   1-Acyl-sn-glycero-3-phosphoglycerol (n-C16:0) + H2O => Glycerophosphoglycerol + H+ + Hexadecanoate (n-C16:0)  (periplasm)

69. Phospholipase A1 (phosphatidate, n-C12:0) (periplasm), EC 3.1.1.32
   H2O + 1,2-didodecanoyl-sn-glycerol 3-phosphate => 2-dodecanoyl-sn-glycerol 3-phosphate + Dodecanoate (n-C12:0)  (periplasm)

70. Phospholipase A1 (phosphatidate, n-C14:0) (periplasm), EC 3.1.1.32
   H2O + 1,2-ditetradecanoyl-sn-glycerol 3-phosphate => 2-tetradecanoyl-sn-glycerol 3-phosphate + Tetradecanoate (n-C14:0)  (periplasm)

71. Phospholipase A1 (phosphatidate, n-C18:1) (periplasm)
   H2O + 1,2-dioctadec-11-enoyl-sn-glycerol 3-phosphate => 2-octadec-11-enoyl-sn-glycerol 3-phosphate + Octadecenoate (n-C18:1)  (periplasm)

72. Phospholipase A1 (phosphatidylethanolamine, n-C12:0) (periplasm)
   H2O + Phosphatidylethanolamine (didodecanoyl, n-C12:0) => 2-Acyl-sn-glycero-3-phosphoethanolamine (n-C12:0) + Dodecanoate (n-C12:0) + H+  (periplasm)

73. Phospholipase A1 (phosphatidylethanolamine, n-C14:0) (periplasm)
   H2O + Phosphatidylethanolamine (ditetradecanoyl, n-C14:0) => 2-Acyl-sn-glycero-3-phosphoethanolamine (n-C14:0) + H+ + Tetradecanoate (n-C14:0)  (periplasm)

74. Phospholipase A1 (phosphatidylethanolamine, n-C14:1) (periplasm)
   H2O + Phosphatidylethanolamine (ditetradec-7-enoyl, n-C14:1) => 2-Acyl-sn-glycero-3-phosphoethanolamine (n-C14:1) + H+ + Tetradecenoate (n-C14:1)  (periplasm)

75. Phospholipase A1 (phosphatidylethanolamine, n-C16:0) (periplasm), EC 3.1.1.32
   H2O + Phosphatidylethanolamine (dihexadecanoyl, n-C16:0) => 2-Acyl-sn-glycero-3-phosphoethanolamine (n-C16:0) + H+ + Hexadecanoate (n-C16:0)  (periplasm)

76. Phospholipase A1 (phosphatidylethanolamine, n-C16:1) (periplasm)
   H2O + Phosphatidylethanolamine (dihexadec-9enoyl, n-C16:1) => 2-Acyl-sn-glycero-3-phosphoethanolamine (n-C16:1) + H+ + Hexadecenoate (n-C16:1)  (periplasm)

77. Phospholipase A1 (phosphatidylethanolamine, n-C18:0) (periplasm), EC 3.1.1.32
   H2O + Phosphatidylethanolamine (dioctadecanoyl, n-C18:0) => 2-Acyl-sn-glycero-3-phosphoethanolamine (n-C18:0) + H+ + Octadecanoate (n-C18:0)  (periplasm)

78. Phospholipase A1 (phosphatidylethanolamine, n-C18:1) (periplasm)
   H2O + Phosphatidylethanolamine (dioctadec-11-enoyl, n-C18:1) => 2-Acyl-sn-glycero-3-phosphoethanolamine (n-C18:1) + H+ + Octadecenoate (n-C18:1)  (periplasm)

79. Phospholipase A1 (phosphatidylglycerol, n-C12:0) (periplasm)
   H2O + Phosphatidylglycerol (didodecanoyl, n-C12:0) => 2-Acyl-sn-glycero-3-phosphoglycerol (n-C12:0) + Dodecanoate (n-C12:0) + H+  (periplasm)

80. Phospholipase A1 (phosphatidylglycerol, n-C14:0) (periplasm)
   H2O + Phosphatidylglycerol (ditetradecanoyl, n-C14:0) => 2-Acyl-sn-glycero-3-phosphoglycerol (n-C14:0) + H+ + Tetradecanoate (n-C14:0)  (periplasm)

81. Phospholipase A1 (phosphatidylglycerol, n-C14:1) (periplasm)
   H2O + Phosphatidylglycerol (ditetradec-7-enoyl, n-C14:1) => 2-Acyl-sn-glycero-3-phosphoglycerol (n-C14:1) + H+ + Tetradecenoate (n-C14:1)  (periplasm)

82. Phospholipase A1 (phosphatidylglycerol, n-C16:1) (periplasm)
   H2O + Phosphatidylglycerol (dihexadec-9-enoyl, n-C16:1) => 2-Acyl-sn-glycero-3-phosphoglycerol (n-C16:1) + H+ + Hexadecenoate (n-C16:1)  (periplasm)

83. Phospholipase A1 (phosphatidylglycerol, n-C18:0) (periplasm)
   H2O + Phosphatidylglycerol (dioctadecanoyl, n-C18:0) => 2-Acyl-sn-glycero-3-phosphoglycerol (n-C18:0) + H+ + Octadecanoate (n-C18:0)  (periplasm)

84. Phospholipase A1 (phosphatidylglycerol, n-C18:1) (periplasm)
   H2O + Phosphatidylglycerol (dioctadec-11-enoyl, n-C18:1) => 2-Acyl-sn-glycero-3-phosphoglycerol (n-C18:1) + H+ + Octadecenoate (n-C18:1)  (periplasm)

85. CDP-Diacylglycerol pyrophostatase (C16:0, C19:0)
   H2O + Cdp diacylglycerol (C16:0, C19:0) => CMP + 2 H+ + 1,2-sn-glycerol 3-phosphate  (cytosol)

86. CDP-diacylglycerol synthetase (C16:0, C19:0)
   CTP + H+ + 1,2-sn-glycerol 3-phosphate => Diphosphate + Cdp diacylglycerol (C16:0, C19:0)  (cytosol)
   Genes: WP_051193463.1

87. CDAPPA190
   H2O + Cdp diacylglycerol (C19:0, C19:0) => CMP + 2 H+ + 1,2-sn-glycerol 3-phosphate  (cytosol)

88. DASYN190190
   CTP + H+ + 1,2-sn-glycerol 3-phosphate => Diphosphate + Cdp diacylglycerol (C19:0, C19:0)  (cytosol)
   Genes: WP_051193463.1

Subsystem: Glycerophospholipid metabolism